Protein glycosylation in Tigriopus californicus

Class: Protein modification. Proteins placed by automatic annotation (unreviewed entries).

Member: alpha-1,3-mannosyl-glycoprotein 2-beta-N-acetylglucosaminyltransferase (EC 2.4.1.101). Genes: TCAL_04948 (A0A553P9V2)
  N(4)-(alpha-D-Man-(1->3)-[alpha-D-Man-(1->3)-[alpha-D-Man-(1->6)]-alpha-D-Man-(1->6)]-beta-D-Man-(1->4)-beta-D-GlcNAc-(1->4)-beta-D-GlcNAc)-L-asparaginyl-[protein] (N-glucan mannose isomer 5A1,2) + UDP-N-acetyl-alpha-D-glucosamine = N(4)-{beta-D-GlcNAc-(1->2)-alpha-D-Man-(1->3)-[alpha-D-Man-(1->3)-[alpha-D-Man-(1->6)]-alpha-D-Man-(1->6)]-beta-D-Man-(1->4)-beta-D-GlcNAc-(1->4)-beta-D-GlcNAc}-L-asparaginyl-[protein] + UDP + H(+) [RHEA:11456]
Member: alpha-1,6-mannosyl-glycoprotein 2-beta-N-acetylglucosaminyltransferase (EC 2.4.1.143). Genes: TCAL_11555 (A0A553PEV4)
  an N(4)-{beta-D-GlcNAc-(1->2)-alpha-D-Man-(1->3)-[alpha-D-Man-(1->6)]-beta-D-Man-(1->4)-beta-D-GlcNAc-(1->4)-beta-D-GlcNAc}-L-asparaginyl-[protein] + UDP-N-acetyl-alpha-D-glucosamine = N(4)-{beta-D-GlcNAc-(1->2)-alpha-D-Man-(1->3)-[beta-D-GlcNAc-(1->2)-alpha-D-Man-(1->6)]-beta-D-Man-(1->4)-beta-D-GlcNAc-(1->4)-beta-D-GlcNAc}-L-asparaginyl-[protein] + UDP + H(+) [RHEA:12941]
Member: UDP-N-acetylglucosamine--dolichyl-phosphate N-acetylglucosaminephosphotransferase (EC 2.7.8.15). Genes: TCAL_09186 (A0A553PAJ9)
  a di-trans,poly-cis-dolichyl phosphate + UDP-N-acetyl-alpha-D-glucosamine = an N-acetyl-alpha-D-glucosaminyl-diphospho-di-trans,poly-cis-dolichol + UMP [RHEA:13289]
Member: dolichyldiphosphatase (EC 3.6.1.43). Genes: TCAL_11440 (A0A553NNY6)
  a di-trans,poly-cis-dolichyl diphosphate + H2O = a di-trans,poly-cis-dolichyl phosphate + phosphate + H(+) [RHEA:14385]
Member: dolichyl-phosphate-mannose--protein mannosyltransferase (EC 2.4.1.109). Genes: TCAL_07658 (A0A553NNA7)
  a di-trans,poly-cis-dolichyl beta-D-mannosyl phosphate + L-seryl-[protein] = 3-O-(alpha-D-mannosyl)-L-seryl-[protein] + a di-trans,poly-cis-dolichyl phosphate + H(+) [RHEA:17377]
  a di-trans,poly-cis-dolichyl beta-D-mannosyl phosphate + L-threonyl-[protein] = 3-O-(alpha-D-mannosyl)-L-threonyl-[protein] + a di-trans,poly-cis-dolichyl phosphate + H(+) [RHEA:53396]
Member: dolichyl-phosphate beta-D-mannosyltransferase (EC 2.4.1.83). Genes: TCAL_00839 (A0A553NBL5)
  a di-trans,poly-cis-dolichyl phosphate + GDP-alpha-D-mannose = a di-trans,poly-cis-dolichyl beta-D-mannosyl phosphate + GDP [RHEA:21184]
Member: dolichyl-diphosphooligosaccharide--protein glycotransferase (EC 2.4.99.18). Genes: TCAL_03018 (A0A553NTS2), TCAL_01146 (A0A553P2P0)
  a di-trans,poly-cis-dolichyl diphosphooligosaccharide + L-asparaginyl-[protein] = N(4)-(oligosaccharide-(1->4)-N-acetyl-beta-D-glucosaminyl-(1->4)-N-acetyl-beta-D-glucosaminyl)-L-asparaginyl-[protein] + a di-trans,poly-cis-dolichyl diphosphate + H(+) [RHEA:22980]
Member: galactosylgalactosylxylosylprotein 3-beta-glucuronosyltransferase (EC 2.4.1.135). Genes: TCAL_03788 (A0A553NVH7), TCAL_10379 (A0A553P2H2), TCAL_03927 (A0A553P4G1), TCAL_07178 (A0A553PJR0), TCAL_09311 (A0A553PKD1), TCAL_09316 (A0A553PKD4)
  3-O-(beta-D-galactosyl-(1->3)-beta-D-galactosyl-(1->4)-beta-D-xylosyl)-L-seryl-[protein] + UDP-alpha-D-glucuronate = 3-O-(beta-D-GlcA-(1->3)-beta-D-Gal-(1->3)-beta-D-Gal-(1->4)-beta-D-Xyl)-L-seryl-[protein] + UDP + H(+) [RHEA:24168]
Member: GDP-Man:Man1GlcNAc2-PP-dolichol alpha-1,3-mannosyltransferase (EC 2.4.1.132); GDP-Man:Man2GlcNAc2-PP-dolichol alpha-1,6-mannosyltransferase (EC 2.4.1.257). Genes: TCAL_06118 (A0A553NYR0)
  a beta-D-Man-(1->4)-beta-D-GlcNAc-(1->4)-alpha-D-GlcNAc-diphospho-di-trans,poly-cis-dolichol + GDP-alpha-D-mannose = an alpha-D-Man-(1->3)-beta-D-Man-(1->4)-beta-D-GlcNAc-(1->4)-alpha-D-GlcNAc-diphospho-di-trans,poly-cis-dolichol + GDP + H(+) [RHEA:29515]
  an alpha-D-Man-(1->3)-beta-D-Man-(1->4)-beta-D-GlcNAc-(1->4)-alpha-D-GlcNAc-diphospho-di-trans,poly-cis-dolichol + GDP-alpha-D-mannose = an alpha-D-Man-(1->3)-[alpha-D-Man-(1->6)]-beta-D-Man-(1->4)-beta-D-GlcNAc-(1->4)-alpha-D-GlcNAc-diphospho-di-trans,poly-cis-dolichol + GDP + H(+) [RHEA:29519]
Member: GDP-Man:Man3GlcNAc2-PP-dolichol alpha-1,2-mannosyltransferase (EC 2.4.1.131). Genes: TCAL_12485 (A0A553P7I1)
  an alpha-D-Man-(1->3)-[alpha-D-Man-(1->6)]-beta-D-Man-(1->4)-beta-D-GlcNAc-(1->4)-alpha-D-GlcNAc-diphospho-di-trans,poly-cis-dolichol + 2 GDP-alpha-D-mannose = an alpha-D-Man-(1->2)-alpha-D-Man-(1->2)-alpha-D-Man-(1->3)-[alpha-D-Man-(1->6)]-beta-D-Man-(1->4)-beta-D-GlcNAc-(1->4)-alpha-D-GlcNAc-diphospho-di-trans,poly-cis-dolichol + 2 GDP + 2 H(+) [RHEA:29523]
Member: dolichyl-P-Man:Man7GlcNAc2-PP-dolichol alpha-1,6-mannosyltransferase (EC 2.4.1.260). Genes: TCAL_00322 (A0A553NC80)
  an alpha-D-Man-(1->2)-alpha-D-Man-(1->2)-alpha-D-Man-(1->3)-[alpha-D-Man-(1->2)-alpha-D-Man-(1->3)-alpha-D-Man-(1->6)]-beta-D-Man-(1->4)-beta-D-GlcNAc-(1->4)-alpha-D-GlcNAc-diphospho-di-trans,poly-cis-dolichol + a di-trans,poly-cis-dolichyl beta-D-mannosyl phosphate = an alpha-D-Man-(1->2)-alpha-D-Man-(1->2)-alpha-D-Man-(1->3)-[alpha-D-Man-(1->2)-alpha-D-Man-(1->3)-[alpha-D-Man-(1->6)]-alpha-D-Man-(1->6)]-beta-D-Man-(1->4)-beta-D-GlcNAc-(1->4)-alpha-D-GlcNAc-diphospho-di-trans,poly-cis-dolichol + a di-trans,poly-cis-dolichyl phosphate + H(+) [RHEA:29535]
Member. Genes: TCAL_12052 (A0A553NDW8), TCAL_12728 (A0A553P1E4), TCAL_03379 (A0A553P1M5), TCAL_12727 (A0A553P2D9), TCAL_10867 (A0A553P2W8), TCAL_11551 (A0A553PEU5), TCAL_12978 (A0A553PGR4), TCAL_12514 (A0A553PHH6), TCAL_12541 (A0A553PS72)
  3-O-[beta-D-Xyl-(1->4)-Rib-ol-P-Rib-ol-P-3-beta-D-GalNAc-(1->3)-beta-D-GlcNAc-(1->4)-(O-6-P-alpha-D-Man)]-Thr-[protein] + UDP-alpha-D-glucuronate = 3-O-[beta-D-GlcA-(1->3)-beta-D-Xyl-(1->4)-Rib-ol-P-Rib-ol-P-3-beta-D-GalNAc-(1->3)-beta-D-GlcNAc-(1->4)-(O-6-P-alpha-D-Man)]-Thr-[protein] + UDP + H(+) [RHEA:46860]
Member: polypeptide N-acetylgalactosaminyltransferase (EC 2.4.1.41). Genes: TCAL_01707 (A0A553PMK6), TCAL_09989 (A0A553PND4), TCAL_07365 (A0A553PPU5)
  L-threonyl-[protein] + UDP-N-acetyl-alpha-D-galactosamine = a 3-O-[N-acetyl-alpha-D-galactosaminyl]-L-threonyl-[protein] + UDP + H(+) [RHEA:52424]
  L-seryl-[protein] + UDP-N-acetyl-alpha-D-galactosamine = a 3-O-[N-acetyl-alpha-D-galactosaminyl]-L-seryl-[protein] + UDP + H(+) [RHEA:23956]
Member: dolichyl-phosphate-mannose--protein mannosyltransferase (EC 2.4.1.109). Genes: TCAL_06244 (A0A553N7P0), TCAL_08698 (A0A553NE27), TCAL_03556 (A0A553NFQ6), TCAL_01005 (A0A553P3U2), TCAL_03340 (A0A553P5X1)
  a di-trans,poly-cis-dolichyl beta-D-mannosyl phosphate + L-threonyl-[protein] = 3-O-(alpha-D-mannosyl)-L-threonyl-[protein] + a di-trans,poly-cis-dolichyl phosphate + H(+) [RHEA:53396]
  a di-trans,poly-cis-dolichyl beta-D-mannosyl phosphate + L-seryl-[protein] = 3-O-(alpha-D-mannosyl)-L-seryl-[protein] + a di-trans,poly-cis-dolichyl phosphate + H(+) [RHEA:17377]
Member. Genes: TCAL_11082 (A0A553NYZ5)
  3-O-(alpha-D-mannosyl)-L-threonyl-[protein] + UDP-N-acetyl-alpha-D-glucosamine = 3-O-(N-acetyl-beta-D-glucosaminyl-(1->2)-alpha-D-mannosyl)-L-threonyl-[protein] + UDP + H(+) [RHEA:54128]
Member. Genes: TCAL_00135 (A0A553PFX1)
  N(4)-(alpha-D-Man-(1->2)-alpha-D-Man-(1->2)-alpha-D-Man-(1->3)-[alpha-D-Man-(1->2)-alpha-D-Man-(1->3)-[alpha-D-Man-(1->2)-alpha-D-Man-(1->6)]-alpha-D-Man-(1->6)]-beta-D-Man-(1->4)-beta-D-GlcNAc-(1->4)-beta-D-GlcNAc)-L-asparaginyl-[protein] (N-glucan mannose isomer 9A1,2,3B1,2,3) + UDP-alpha-D-glucose = N(4)-(alpha-D-Glc-(1->3)-alpha-D-Man-(1->2)-alpha-D-Man-(1->2)-alpha-D-Man-(1->3)-[alpha-D-Man-(1->2)-alpha-D-Man-(1->3)-[alpha-D-Man-(1->2)-alpha-D-Man-(1->6)]-alpha-D-Man-(1->6)]-beta-D-Man-(1->4)-beta-D-GlcNAc-(1->4)-beta-D-GlcNAc)-L-asparaginyl-[protein] + UDP + H(+) [RHEA:61304]
Member: peptide-O-fucosyltransferase (EC 2.4.1.221). Genes: TCAL_03580 (A0A553NES0)
  L-seryl-[protein] + GDP-beta-L-fucose = 3-O-(alpha-L-fucosyl)-L-seryl-[protein] + GDP + H(+) [RHEA:63644]
  L-threonyl-[protein] + GDP-beta-L-fucose = 3-O-(alpha-L-fucosyl)-L-threonyl-[protein] + GDP + H(+) [RHEA:70491]
Other members. Genes: TCAL_05745 (A0A553N6L7), TCAL_07989 (A0A553N723), TCAL_05746 (A0A553N898), TCAL_05716 (A0A553N8P1), TCAL_09139 (A0A553N921), TCAL_04213 (A0A553N9B5), TCAL_17177 (A0A553N9D6), TCAL_11328 (A0A553N9F7), TCAL_02174 (A0A553N9L2), TCAL_00475 (A0A553NAV7), TCAL_04616 (A0A553NB85), TCAL_10996 (A0A553NBF7), TCAL_07156 (A0A553NBG2), TCAL_07941 (A0A553NBL6), TCAL_15274 (A0A553NBZ6), TCAL_06280 (A0A553NC69), TCAL_13671 (A0A553NCA8), TCAL_03902 (A0A553NCX4), TCAL_04656 (A0A553NCY3), TCAL_11718 (A0A553ND55), TCAL_00872 (A0A553NDG7), TCAL_04893 (A0A553NDU1), TCAL_14165 (A0A553NEJ8), TCAL_12825 (A0A553NF06), TCAL_15177 (A0A553NFG5), TCAL_01836 (A0A553NFR1), TCAL_14369 (A0A553NFT3), TCAL_09702 (A0A553NPA0), TCAL_08260 (A0A553NZR9), TCAL_13630 (A0A553P264), TCAL_00172 (A0A553P2H8), TCAL_13699 (A0A553P2U8), TCAL_09954 (A0A553P310), TCAL_13948 (A0A553P3C7), TCAL_01004 (A0A553P3U0), TCAL_03942 (A0A553P4Q6), TCAL_00963 (A0A553P644), TCAL_02225 (A0A553P6Z6), TCAL_11679 (A0A553P739), TCAL_13214 (A0A553P815), TCAL_00599 (A0A553PA76), TCAL_12588 (A0A553PBJ0), TCAL_08579 (A0A553PCD7), TCAL_06317 (A0A553PF16), TCAL_15946 (A0A553PFH2), TCAL_10689 (A0A553PG57), TCAL_00128 (A0A553PHT4), TCAL_00167 (A0A553PI49), TCAL_03846 (A0A553PI84), TCAL_12521 (A0A553PNF7), TCAL_07359 (A0A553PNH4), TCAL_06056 (A0A553PNQ5), TCAL_08943 (A0A553PPH6), TCAL_06587 (A0A553PPN9), TCAL_10481 (A0A553PRZ7), TCAL_10482 (A0A553PRZ9), TCAL_09571 (A0A553PS14), TCAL_13800 (A0A553PS59), TCAL_16732 (A0A553PTR9)
